7-cyano-7-deazaguanine biosynthesis in endosymbiont of Galathealinum brachiosum

Class: Purine metabolism. Proteins placed by automatic annotation (unreviewed entries).

Member: 6-carboxytetrahydropterin synthase (EC 4.1.2.50). Genes: queD (DIZ80_14210, A0A370D8M1)
  7,8-dihydroneopterin 3'-triphosphate + H2O = 6-carboxy-5,6,7,8-tetrahydropterin + triphosphate + acetaldehyde + 2 H(+) [RHEA:27966]
Member: 7-carboxy-7-deazaguanine synthase (EC 4.3.99.3). Genes: queE (DIZ80_05515, A0A370DJ34)
  6-carboxy-5,6,7,8-tetrahydropterin + H(+) = 7-carboxy-7-carbaguanine + NH4(+) [RHEA:27974]
Member: 7-cyano-7-deazaguanine synthase (EC 6.3.4.20). Genes: queC (DIZ80_05510, A0A370DJ70)
  7-carboxy-7-carbaguanine + NH4(+) + 2 ATP = 7-cyano-7-carbaguanine + 2 AMP + 2 diphosphate + 2 H(+) [RHEA:27982]
